Pathway: Thyroid cancer - Saimiri boliviensis boliviensis (Bolivian squirrel monkey)
KEGG pathway sbq05216
Organism: Saimiri boliviensis boliviensis (Bolivian squirrel monkey) (Eukaryotes > Animals > Mammals > Primates)
Genes are placed on KEGG's reference pathway by orthology. The organism may not use every step.
Class: Human Diseases > Cancer: specific types

Thyroid cancer is the most common endocrine malignancy and accounts for the majority of endocrine cancer- related deaths each year. More than 95% of thyroid carcinomas are derived from follicular cells. Their behavior varies from the indolent growing, well-differentiated papillary and follicular carcinomas (PTC and FTC, respectively) to the extremely aggressive undifferentiated carcinoma (UC). Somatic rearrangements of RET and TRK are almost exclusively found in PTC and may be found in early stages. The most distinctive molecular features of FTC are the prominence of aneuploidy and the high prevalence of RAS mutations and PAX8-PPAR{gamma} rearrangements. p53 seems to play a crucial role in the dedifferentiation process of thyroid carcinoma.

Interactions and regulation (reference wiring, genes placed by orthology)
  RET/CCDC6/NCOA4 acts indirectly on HRAS/KRAS/NRAS.
  HRAS/KRAS/NRAS activates BRAF.
  BRAF activates MAP2K1/MAP2K2 by phosphorylation.
  MAP2K1/MAP2K2 activates MAPK3/MAPK1 by phosphorylation.
  NTRK1 group (NTRK1, TPM3, TPR, TFG, 101052619 [TPM3], 101052248 [TPM3], 101040194 [TPM3]) acts indirectly on HRAS/KRAS/NRAS.
  PPARG/PAX8 binds RXRA/RXRB/RXRG.
  TP53 has lost its interaction with CDKN1A, GADD45B/GADD45G/GADD45A, BAX, BAK1, DDB2 and POLK.
  CTNNB1 dissociates from CDH1.
  CTNNB1 activates TCF7 group (TCF7, TCF7L1, TCF7L2, LEF1).
  TCF7 group induces expression of MYC and CCND1.

Genes
  RET (101053966): proto-oncogene tyrosine-protein kinase receptor Ret [K05126; EC 2.7.10.1]
  CCDC6 (101037811): coiled-coil domain-containing protein 6 [K09288]
  NCOA4 (101046425): LOW QUALITY PROTEIN: nuclear receptor coactivator 4 [K09289]
  NTRK1 (101035626): high affinity nerve growth factor receptor isoform X2 [K03176; EC 2.7.10.1]
  101052619: tropomyosin alpha-3 chain-like isoform X1 [K09290]
  TPM3 (101038731): tropomyosin alpha-3 chain isoform X1 [K09290]
  101052248: tropomyosin alpha-3 chain-like isoform X1 [K09290]
  101040194: tropomyosin alpha-3 chain-like isoform X1 [K09290]
  TPR (101053929): nucleoprotein TPR [K09291]
  TFG (101027540): protein TFG isoform X1 [K09292]
  HRAS (101047663): GTPase HRas isoform X2 [K02833]
  NRAS (101036877): GTPase NRas [K07828]
  KRAS (101047035): GTPase KRas isoform X1 [K07827]
  BRAF (101052142): serine/threonine-protein kinase B-raf isoform X2 [K04365; EC 2.7.11.1]
  MAP2K1 (101040361): dual specificity mitogen-activated protein kinase kinase 1 [K04368; EC 2.7.12.2]
  MAP2K2 (101036151): dual specificity mitogen-activated protein kinase kinase 2 [K04369; EC 2.7.12.2]
  MAPK3 (101038546): mitogen-activated protein kinase 3 [K04371; EC 2.7.11.24]
  MAPK1 (101043202): mitogen-activated protein kinase 1 [K04371; EC 2.7.11.24]
  PAX8 (101036832): paired box protein Pax-8 isoform X1 [K09293]
  PPARG (101028278): peroxisome proliferator-activated receptor gamma [K08530]
  RXRA (101044148): retinoic acid receptor RXR-alpha [K08524]
  RXRB (101040304): retinoic acid receptor RXR-beta isoform X1 [K08525]
  RXRG (101040247): retinoic acid receptor RXR-gamma isoform X1 [K08526]
  TP53 (101043647): cellular tumor antigen p53 [K04451]
  CDKN1A (101041919): cyclin-dependent kinase inhibitor 1 isoform X2 [K06625]
  GADD45B (101030208): growth arrest and DNA damage-inducible protein GADD45 beta [K04402]
  GADD45G (101039106): growth arrest and DNA damage-inducible protein GADD45 gamma [K04402]
  GADD45A (101047513): growth arrest and DNA damage-inducible protein GADD45 alpha [K04402]
  BAX (101050177): apoptosis regulator BAX [K02159]
  BAK1 (101041291): bcl-2 homologous antagonist/killer [K14021]
  DDB2 (101027903): DNA damage-binding protein 2 isoform X2 [K10140]
  POLK (101034259): DNA polymerase kappa [K03511; EC 2.7.7.7]
  CDH1 (101049706): cadherin-1 [K05689]
  CTNNB1 (101043327): catenin beta-1 isoform X1 [K02105]
  TCF7 (101029076): LOW QUALITY PROTEIN: transcription factor 7 [K02620]
  TCF7L1 (101033762): transcription factor 7-like 1 [K04490]
  TCF7L2 (101037011): transcription factor 7-like 2 [K04491]
  LEF1 (101047688): lymphoid enhancer-binding factor 1 isoform X1 [K04492]
  MYC (101047066): myc proto-oncogene protein isoform X2 [K04377]
  CCND1 (101047858): G1/S-specific cyclin-D1 isoform X1 [K04503]

Related pathways
  PPAR signaling pathway; MAPK signaling pathway; p53 signaling pathway; Wnt signaling pathway; Adherens junction
